Organism: Nocardia pseudobrasiliensis. Proteins placed by automatic annotation (unreviewed entries).

Member: glutathione gamma-glutamate hydrolase (EC 3.4.19.13); gamma-glutamyltransferase (EC 2.3.2.2). Genes: DFR76_103397 (A0A370I9C0)
  an S-substituted glutathione + H2O = an S-substituted L-cysteinylglycine + L-glutamate [RHEA:59468]
  an N-terminal (5-L-glutamyl)-[peptide] + an alpha-amino acid = 5-L-glutamyl amino acid + an N-terminal L-alpha-aminoacyl-[peptide] [RHEA:23904]
  glutathione + H2O = L-cysteinylglycine + L-glutamate [RHEA:28807]

Pathway: glutathione metabolism (sulfur metabolism) in Nocardia pseudobrasiliensis.
